Organism: Daucus carota
Source: MapMan bin assignment (PLAZA 5.0)

Genes assigned to this bin (3):
- DCAR_010118
- DCAR_001480
- DCAR_010116

MapMan bin: Vesicle trafficking > Golgi-ER retrograde trafficking > Coat protein I (COPI) coatomer machinery > coat protein complex > cargo adaptor F-subcomplex > subunit beta
Identifier: 22.2.1.1.4.1
Parent bin: Vesicle trafficking > Golgi-ER retrograde trafficking > Coat protein I (COPI) coatomer machinery > coat protein complex > cargo adaptor F-subcomplex
